Organism: Cardamine hirsuta
Source: MapMan bin assignment (PLAZA 5.0)

Genes assigned to this bin (1):
- CARHR227110

MapMan bin: RNA biosynthesis > RNA polymerase II-dependent transcription > transcription co-activation > TFIId complex > component TAF11
Identifier: 15.3.4.2.7
Parent bin: RNA biosynthesis > RNA polymerase II-dependent transcription > transcription co-activation > TFIId complex
